# Amino acid metabolism > degradation > branched-chain amino acid > acyl-CoA dehydrogenase oxidation

Organism: Cenchrus purpureus
Source: MapMan bin assignment (PLAZA 5.0)

Amino acid metabolism > degradation > branched-chain amino acid > acyl-CoA dehydrogenase oxidation > ETF electron transfer flavoprotein heterodimer (9):
GWHGAORA018554, GWHGAORA020454, GWHGAORA005911, GWHGAORA020485, GWHGAORA005913, GWHGAORA010864, GWHGAORA029731, GWHGAORA010648, GWHGAORA050125

Amino acid metabolism > degradation > branched-chain amino acid > acyl-CoA dehydrogenase oxidation > electron transfer flavoprotein-ubiquinone oxidoreductase (ETF-QO) (2):
- GWHGAORA018616
- GWHGAORA052011

Identifier: 4.2.7.8
Parent bin: Amino acid metabolism > degradation > branched-chain amino acid
Child terms with annotated genes: Amino acid metabolism > degradation > branched-chain amino acid > acyl-CoA dehydrogenase oxidation > ETF electron transfer flavoprotein heterodimer (9); Amino acid metabolism > degradation > branched-chain amino acid > acyl-CoA dehydrogenase oxidation > electron transfer flavoprotein-ubiquinone oxidoreductase (ETF-QO) (2)
